One subsystem of EMBL GEMs Lactobacillus alimentarius DSM 20249, a genome-scale metabolic model of Lactobacillus alimentarius DSM 20249: 10 reactions and 9 genes.
The model file names no subsystems; reactions are grouped by the subsystem or pathway that their identifiers have in BiGG, VMH, KEGG or MetaCyc, so a group may be only a fragment of its pathway.

- ATP [cytosol] + H2O [cytosol] + Calcium [extracellular space] => ADP [cytosol] + Calcium [cytosol] + H+ [cytosol] + Phosphate [cytosol]. Calcium transport via ABC system (EC 3.6.3.8), encoded by WP_057740353.1.
- 2 H+ [cytosol] + 0.5 O2 [cytosol] + Ubiquinol-8 [cytosol] => H2O [cytosol] + Ubiquinone-8 [cytosol] + 2 H+ [extracellular space]. Cytochrome oxidase bd (ubiquinol-8: 2 protons), no gene assigned.
- Glycerol 3-phosphate + Ubiquinone-8 => Dihydroxyacetone phosphate + Ubiquinol-8 in the cytosol. Glycerol-3-phosphate dehydrogenase (ubiquinone-8), encoded by WP_057739162.1.
- Glycerol 3-phosphate + Menaquinone 8 => Dihydroxyacetone phosphate + Menaquinol 8 in the cytosol. Glycerol-3-phosphate dehydrogenase (menaquinone-8), encoded by WP_057739162.1.
- H+ + Nicotinamide adenine dinucleotide phosphate - reduced + Ubiquinone-8 => Nicotinamide adenine dinucleotide phosphate + Ubiquinol-8 in the cytosol. NADPH Quinone Reductase (Ubiquinone-8), encoded by WP_057737117.1 or WP_057739564.1.
- H2O + Pyruvate + Ubiquinone-8 => Acetate + CO2 + Ubiquinol-8 in the cytosol. Pyruvate oxidase, encoded by WP_057737637.1.
- H+ + Nicotinamide adenine dinucleotide phosphate - reduced + Ubiquinone => Nicotinamide adenine dinucleotide phosphate + Ubiquinol in the cytosol. QRr, encoded by WP_057739870.1.
- H+ + Nicotinamide adenine dinucleotide phosphate - reduced + Oxidized thioredoxin => Nicotinamide adenine dinucleotide phosphate + Reduced thioredoxin in the cytosol. Thioredoxin reductase (NADPH) (EC 1.8.1.9), encoded by WP_057736869.1 or WP_083477885.1 or WP_083477929.1.
- 2-Demethylmenaquinone 8 + Glycerol 3-phosphate => 2-Demethylmenaquinol 8 + Dihydroxyacetone phosphate in the cytosol. Glycerol-3-phosphate dehydrogenase (demethylmenaquinone-8) (EC 1.1.99.5), encoded by WP_057739162.1.
- 2-Demethylmenaquinol 8 [cytosol] + H+ [extracellular space] + Trimethylamine N-oxide [extracellular space] => 2-Demethylmenaquinone 8 [cytosol] + H2O [extracellular space] + Trimethylamine [extracellular space]. Trimethylamine N-oxide reductase (demethylmenaquinol 8), no gene assigned.

Genes: WP_057740353.1, WP_057739162.1, WP_057737117.1, WP_057739564.1, WP_057737637.1, WP_057739870.1, WP_057736869.1, WP_083477885.1, WP_083477929.1

Subsystem: Oxidative Phosphorylation